# Protein translocation > chloroplast > inner envelope Sec2 post-import insertion system > component SecA2

Organism: Selaginella moellendorffii
Source: MapMan bin assignment (PLAZA 5.0)

Genes assigned to this bin (2):
- SMO167G0049
- SMO347G0291

Identifier: 23.1.4.1
Parent bin: Protein translocation > chloroplast > inner envelope Sec2 post-import insertion system
